# Escherichia coli 107

Carbohydrate-active enzymes of this genome, by CAZy family (locus or protein name [GenBank protein]).
Taxonomy ID: 562
Lineage: cellular organisms; Bacteria; Pseudomonadati; Pseudomonadota; Gammaproteobacteria; Enterobacterales; Enterobacteriaceae; Escherichia
Glycoside Hydrolases (GH) in 54 proteins; GlycosylTransferases (GT) in 47 proteins; Carbohydrate Esterases (CE) in 6 proteins; Carbohydrate-Binding Modules (CBM) in 8 proteins

GH1 (2): C9E36_06065 [QCN67709.1]; C9E36_05010 [QCN63450.1]
GH2 (2): C9E36_23230 (LacZ) [QCN66658.1]; C9E36_03985 [QCN63275.1]
GH3 (2): C9E36_09140 [QCN64202.1]; C9E36_17320 [QCN65626.1]
GH4 (3): C9E36_26810 [QCN67295.1]; C9E36_00320 [QCN62604.1]; C9E36_12235 [QCN64732.1]
GH8 (1): C9E36_01470 [QCN62814.1]
GH13 (5): C9E36_01210 [QCN62768.1]; C9E36_13805 (fragment) [QCN65009.1]; C9E36_13800 (fragment) [QCN65008.1]; C9E36_11035 [QCN64520.1]; C9E36_26140 (TreC) [QCN67175.1]
GH23 (4): C9E36_04640 [QCN63382.1]; C9E36_06910 [QCN63789.1]; C9E36_25415 [QCN67049.1]; C9E36_16250 [QCN65432.1]
GH23+CBM50+CBM50 (1): C9E36_24220 [QCN66831.1]
GH24 (11): C9E36_06495 (fragment) [QCN63718.1]; C9E36_17065 [QCN65580.1]; C9E36_14565 [QCN65145.1]; C9E36_20850 [QCN66240.1]; C9E36_19390 [QCN65980.1]; C9E36_09420 [QCN64254.1]; C9E36_13260 [QCN64914.1]; C9E36_10635 [QCN64452.1]; C9E36_18750 [QCN65866.1]; C9E36_14220 [QCN65080.1]; C9E36_15680 [QCN65340.1]
GH25 (1): C9E36_09715 [QCN64306.1]
GH31 (2): C9E36_00780 [QCN62686.1]; C9E36_28220 [QCN67547.1]
GH32 (1): C9E36_07900 [QCN63970.1]
GH37 (1): C9E36_01540 (TreF) [QCN62825.1]
GH63 (1): C9E36_03965 [QCN63271.1]
GH65 (1): C9E36_13840 [QCN65015.1]
GH73 (1): C9E36_17455 (FlgJ) [QCN65653.1]
GH77 (1): C9E36_02300 [QCN62971.1]
GH102 (1): C9E36_05565 [QCN63548.1]
GH103 (1): C9E36_06140 [QCN63655.1]
GH104 (1): C9E36_16600 [QCN65494.1]
GH127 (1): C9E36_01180 [QCN62762.1]
GH186 (2): C9E36_17620 (MdoG) [QCN67812.1]; C9E36_15350 (MdoD) [QCN65278.1]
GHnc (4): C9E36_05340 [QCN63509.1]; C9E36_00560 (EtgA) [QCN62647.1]; C9E36_01215 [QCN62769.1]; C9E36_17375 [QCN65637.1]
GT1 (1): C9E36_17910 [QCN65727.1]
GT2 (10): C9E36_18445 (PgaC) [QCN65812.1]; C9E36_09950 [QCN64349.1]; C9E36_08445 [QCN64073.1]; C9E36_01920 [QCN62896.1]; C9E36_10035 [QCN64366.1]; C9E36_01460 (BcsA) [QCN62812.1]; C9E36_10025 [QCN64364.1]; C9E36_00980 [QCN62724.1]; C9E36_09930 [QCN64345.1]; C9E36_17615 [QCN65683.1]
GT4 (6): C9E36_09975 (WcaI) [QCN64354.1]; C9E36_00940 [QCN62716.1]; C9E36_00915 [QCN62711.1]; C9E36_10050 [QCN64368.1]; C9E36_29100 [QCN67939.1]; C9E36_10005 (WcaL) [QCN64360.1]
GT5 (1): C9E36_02220 [QCN62955.1]
GT8 (2): C9E36_00935 [QCN62715.1]; C9E36_00925 [QCN62713.1]
GT9 (3): C9E36_00950 [QCN62718.1]; C9E36_00955 [QCN62719.1]; C9E36_00910 [QCN62710.1]
GT19 (1): C9E36_24370 [QCN66853.1]
GT20 (1): C9E36_11355 [QCN64571.1]
GT26 (1): C9E36_28670 [QCN67621.1]
GT28 (1): C9E36_24865 (MurG) [QCN66948.1]
GT30 (1): C9E36_00905 [QCN62709.1]
GT35 (2): C9E36_02225 [QCN62956.1]; C9E36_02295 [QCN62970.1]
GT44 (3): C9E36_04525 [QCN63368.1]; C9E36_04520 (fragment) [QCN63367.1]; C9E36_29520 (ToxB) [QCN68002.1]
GT51 (4): C9E36_07110 [QCN63829.1]; C9E36_02420 [QCN62994.1]; C9E36_03290 [QCN63151.1]; C9E36_24545 (MrcB) [QCN66887.1]
GT56 (1): C9E36_28680 [QCN67623.1]
GT83 (1): C9E36_08430 [QCN64070.1]
GT119 (2): C9E36_21720 [QCN66382.1]; C9E36_24870 [QCN66949.1]
GT120 (1): C9E36_28675 [QCN67622.1]
GT121 (1): C9E36_00945 [QCN62717.1]
GTnc (4): C9E36_09940 (WcaC) [QCN64347.1]; C9E36_22135 (NfrB) [QCN66459.1]; C9E36_20720 (NleB) [QCN66218.1]; C9E36_04540 [QCN63370.1]
CE4+GH153 (1): C9E36_18440 [QCN65811.1]
CE8 (1): C9E36_20970 [QCN66257.1]
CE9 (2): C9E36_21520 [QCN66354.1]; C9E36_03670 (NagA) [QCN63220.1]
CE11 (1): C9E36_24835 (LpxC) [QCN66942.1]
CEnc (1): C9E36_25880 [QCN67890.1]
CBM34+GH13 (1): C9E36_22920 [QCN66603.1]
CBM48+GH13 (2): C9E36_02205 [QCN62952.1]; C9E36_02210 [QCN62953.1]
CBM50 (4): C9E36_06335 [QCN63689.1]; C9E36_05945 [QCN63621.1]; C9E36_11555 [QCN64608.1]; C9E36_05200 [QCN63485.1]